ecMitoYeast (mitoYeast-GEM): Glycerophospholipid metabolism (part 5 of 9)
Organism: Saccharomyces cerevisiae S288C
1018 reactions and 41 genes.

510. TAG lipase (1-18:1, 2-18:1, 3-18:0), lipid particle (No3) (r_3294No3)
   2.2584e-05 holo_prot_P40308 [cytoplasm] + pmet_r_3294 [lipid particle] → H+ [lipid particle] + stearate [lipid particle] + diglyceride (1-18:1, 2-18:1) [lipid particle]
   Genes: TGL3

511. TAG lipase (1-18:1, 2-18:1, 3-18:0), lipid particle (No4) (r_3294No4)
   2.2584e-05 holo_prot_Q12043 [cytoplasm] + pmet_r_3294 [lipid particle] → H+ [lipid particle] + stearate [lipid particle] + diglyceride (1-18:1, 2-18:1) [lipid particle]
   Genes: TGL5

512. TAG lipase (1-18:1, 2-18:1, 3-18:1), lipid particle (arm) (arm_r_3295)
   triglyceride (1-18:1, 2-18:1, 3-18:1) + H2O → pmet_r_3295  (lipid particle)
   Genes: LDH1 or TGL4 or TGL3 or TGL5

513. TAG lipase (1-18:1, 2-18:1, 3-18:1), lipid particle (No1) (r_3295No1)
   2.2584e-05 holo_prot_P38139 [cytoplasm] + pmet_r_3295 [lipid particle] → H+ [lipid particle] + oleate [lipid particle] + diglyceride (1-18:1, 2-18:1) [lipid particle]
   Genes: LDH1

514. TAG lipase (1-18:1, 2-18:1, 3-18:1), lipid particle (No2) (r_3295No2)
   2.2584e-05 holo_prot_P36165 [cytoplasm] + pmet_r_3295 [lipid particle] → H+ [lipid particle] + oleate [lipid particle] + diglyceride (1-18:1, 2-18:1) [lipid particle]
   Genes: TGL4

515. TAG lipase (1-18:1, 2-18:1, 3-18:1), lipid particle (No3) (r_3295No3)
   2.2584e-05 holo_prot_P40308 [cytoplasm] + pmet_r_3295 [lipid particle] → H+ [lipid particle] + oleate [lipid particle] + diglyceride (1-18:1, 2-18:1) [lipid particle]
   Genes: TGL3

516. TAG lipase (1-18:1, 2-18:1, 3-18:1), lipid particle (No4) (r_3295No4)
   2.2584e-05 holo_prot_Q12043 [cytoplasm] + pmet_r_3295 [lipid particle] → H+ [lipid particle] + oleate [lipid particle] + diglyceride (1-18:1, 2-18:1) [lipid particle]
   Genes: TGL5

517. PC phospholipase A2 (1-16:0, 2-16:1), lipid particle (No1) (r_3316No1)
   H2O [lipid particle] + phosphatidylcholine (1-16:0, 2-16:1) [lipid particle] + 2.2584e-05 holo_prot_P36165 [cytoplasm] → H+ [lipid particle] + palmitoleate [lipid particle] + 1-acylglycerophosphocholine (16:0) [lipid particle]
   Genes: TGL4

518. PC phospholipase A2 (1-16:1, 2-16:1), lipid particle (No1) (r_3317No1)
   H2O [lipid particle] + phosphatidylcholine (1-16:1, 2-16:1) [lipid particle] + 2.2584e-05 holo_prot_P36165 [cytoplasm] → H+ [lipid particle] + palmitoleate [lipid particle] + 1-acylglycerophosphocholine (16:1) [lipid particle]
   Genes: TGL4

519. PC phospholipase A2 (1-18:0, 2-16:1), lipid particle (No1) (r_3318No1)
   H2O [lipid particle] + phosphatidylcholine (1-18:0, 2-16:1) [lipid particle] + 2.2584e-05 holo_prot_P36165 [cytoplasm] → H+ [lipid particle] + palmitoleate [lipid particle] + 1-acylglycerophosphocholine (18:0) [lipid particle]
   Genes: TGL4

520. PC phospholipase A2 (1-18:1, 2-16:1), lipid particle (No1) (r_3319No1)
   H2O [lipid particle] + phosphatidylcholine (1-18:1, 2-16:1) [lipid particle] + 2.2584e-05 holo_prot_P36165 [cytoplasm] → H+ [lipid particle] + palmitoleate [lipid particle] + 1-acylglycerophosphocholine (18:1) [lipid particle]
   Genes: TGL4

521. PC phospholipase A2 (1-16:0, 2-18:1), lipid particle (No1) (r_3320No1)
   H2O [lipid particle] + phosphatidylcholine (1-16:0, 2-18:1) [lipid particle] + 2.2584e-05 holo_prot_P36165 [cytoplasm] → H+ [lipid particle] + oleate [lipid particle] + 1-acylglycerophosphocholine (16:0) [lipid particle]
   Genes: TGL4

522. PC phospholipase A2 (1-16:1, 2-18:1), lipid particle (No1) (r_3321No1)
   H2O [lipid particle] + phosphatidylcholine (1-16:1, 2-18:1) [lipid particle] + 2.2584e-05 holo_prot_P36165 [cytoplasm] → H+ [lipid particle] + oleate [lipid particle] + 1-acylglycerophosphocholine (16:1) [lipid particle]
   Genes: TGL4

523. PC phospholipase A2 (1-18:0, 2-18:1), lipid particle (No1) (r_3322No1)
   H2O [lipid particle] + phosphatidylcholine (1-18:0, 2-18:1) [lipid particle] + 2.2584e-05 holo_prot_P36165 [cytoplasm] → H+ [lipid particle] + oleate [lipid particle] + 1-acylglycerophosphocholine (18:0) [lipid particle]
   Genes: TGL4

524. PC phospholipase A2 (1-18:1, 2-18:1), lipid particle (No1) (r_3323No1)
   H2O [lipid particle] + phosphatidylcholine (1-18:1, 2-18:1) [lipid particle] + 2.2584e-05 holo_prot_P36165 [cytoplasm] → H+ [lipid particle] + oleate [lipid particle] + 1-acylglycerophosphocholine (18:1) [lipid particle]
   Genes: TGL4

525. PE phospholipase A2 (1-16:0, 2-16:1), lipid particle (No1) (r_3324No1)
   H2O [lipid particle] + phosphatidylethanolamine (1-16:0, 2-16:1) [lipid particle] + 2.2584e-05 holo_prot_P36165 [cytoplasm] → H+ [lipid particle] + palmitoleate [lipid particle] + 1-acylglycerophosphoethanolamine (16:0) [lipid particle]
   Genes: TGL4

526. PE phospholipase A2 (1-16:1, 2-16:1), lipid particle (No1) (r_3325No1)
   H2O [lipid particle] + phosphatidylethanolamine (1-16:1, 2-16:1) [lipid particle] + 2.2584e-05 holo_prot_P36165 [cytoplasm] → H+ [lipid particle] + palmitoleate [lipid particle] + 1-acylglycerophosphoethanolamine (16:1) [lipid particle]
   Genes: TGL4

527. PE phospholipase A2 (1-18:0, 2-16:1), lipid particle (No1) (r_3326No1)
   H2O [lipid particle] + phosphatidylethanolamine (1-18:0, 2-16:1) [lipid particle] + 2.2584e-05 holo_prot_P36165 [cytoplasm] → H+ [lipid particle] + palmitoleate [lipid particle] + 1-acylglycerophosphoethanolamine (18:0) [lipid particle]
   Genes: TGL4

528. PE phospholipase A2 (1-18:1, 2-16:1), lipid particle (No1) (r_3327No1)
   H2O [lipid particle] + phosphatidylethanolamine (1-18:1, 2-16:1) [lipid particle] + 2.2584e-05 holo_prot_P36165 [cytoplasm] → H+ [lipid particle] + palmitoleate [lipid particle] + 1-acylglycerophosphoethanolamine (18:1) [lipid particle]
   Genes: TGL4

529. PE phospholipase A2 (1-16:0, 2-18:1), lipid particle (No1) (r_3328No1)
   H2O [lipid particle] + phosphatidylethanolamine (1-16:0, 2-18:1) [lipid particle] + 2.2584e-05 holo_prot_P36165 [cytoplasm] → H+ [lipid particle] + oleate [lipid particle] + 1-acylglycerophosphoethanolamine (16:0) [lipid particle]
   Genes: TGL4

530. PE phospholipase A2 (1-16:1, 2-18:1), lipid particle (No1) (r_3329No1)
   H2O [lipid particle] + phosphatidylethanolamine (1-16:1, 2-18:1) [lipid particle] + 2.2584e-05 holo_prot_P36165 [cytoplasm] → H+ [lipid particle] + oleate [lipid particle] + 1-acylglycerophosphoethanolamine (16:1) [lipid particle]
   Genes: TGL4

531. PE phospholipase A2 (1-18:0, 2-18:1), lipid particle (No1) (r_3330No1)
   H2O [lipid particle] + phosphatidylethanolamine (1-18:0, 2-18:1) [lipid particle] + 2.2584e-05 holo_prot_P36165 [cytoplasm] → H+ [lipid particle] + oleate [lipid particle] + 1-acylglycerophosphoethanolamine (18:0) [lipid particle]
   Genes: TGL4

532. PE phospholipase A2 (1-18:1, 2-18:1), lipid particle (No1) (r_3331No1)
   H2O [lipid particle] + phosphatidylethanolamine (1-18:1, 2-18:1) [lipid particle] + 2.2584e-05 holo_prot_P36165 [cytoplasm] → H+ [lipid particle] + oleate [lipid particle] + 1-acylglycerophosphoethanolamine (18:1) [lipid particle]
   Genes: TGL4

533. CDP-diacylglycerol synthase (1-16:0, 2-16:1), mitochondrial membrane (No1) (r_2440No1)
   phosphatidate (1-16:0, 2-16:1) [mitochondrial membrane] + CTP [mitochondrial membrane] + H+ [mitochondrial membrane] + 3.1141e-05 holo_prot_P53230 [mitochondrion] → diphosphate [mitochondrial membrane] + CDP-diacylglycerol (1-16:0, 2-16:1) [mitochondrial membrane]
   Genes: TAM41

534. phosphatidylglycerolphosphate synthase (1-16:0, 2-16:1), mitochondrial membrane (No1) (r_2536No1)
   CDP-diacylglycerol (1-16:0, 2-16:1) [mitochondrial membrane] + glycerol 3-phosphate [mitochondrial membrane] + 0.00011871 holo_prot_P25578 [mitochondrion] → H+ [mitochondrial membrane] + CMP [mitochondrial membrane] + 3-(3-sn-phosphatidyl)-sn-glycerol 1-phosphate (1-16:0, 2-16:1) [mitochondrial membrane]
   Genes: PGS1

535. PGP phosphatase (1-16:0, 2-16:1), mitochondrial membrane (No1) (r_2542No1)
   3-(3-sn-phosphatidyl)-sn-glycerol 1-phosphate (1-16:0, 2-16:1) [mitochondrial membrane] + H2O [mitochondrial membrane] + 1.1574e-05 holo_prot_P38812 [mitochondrion] → phosphatidylglycerol (1-16:0, 2-16:1) [mitochondrial membrane] + phosphate [mitochondrial membrane]
   Genes: GEP4

536. CL synthase (1-16:0, 2-16:1, 3-16:0, 4-16:1), mitochondrial membrane (No1) (r_2548No1)
   CDP-diacylglycerol (1-16:0, 2-16:1) + phosphatidylglycerol (1-16:0, 2-16:1) + 0.13537 holo_prot_Q07560 → H+ + CMP + cardiolipin (1-16:0, 2-16:1, 3-16:0, 4-16:1)  (mitochondrial membrane)
   Genes: CRD1

537. CL (1-16:0, 2-16:1, 3-16:0, 4-16:1) phospholipase (1-position), mitochondrial membrane (No1) (r_2584No1)
   H2O [mitochondrial membrane] + cardiolipin (1-16:0, 2-16:1, 3-16:0, 4-16:1) [mitochondrial membrane] + 1.7253e-06 holo_prot_P53264 [mitochondrion] → H+ [mitochondrial membrane] + monolysocardiolipin (2-16:1, 3-16:0, 4-16:1) [mitochondrial membrane] + palmitate [mitochondrial membrane]
   Genes: CLD1

538. MLCL (2-16:1, 3-16:0, 4-16:1):PC (1-16:0, 2-16:1) acyltransferase, mitochondrial membrane (No1) (r_2620No1)
   monolysocardiolipin (2-16:1, 3-16:0, 4-16:1) + phosphatidylcholine (1-16:0, 2-16:1) + 8.2305e-06 holo_prot_Q06510 → cardiolipin (1-16:1, 2-16:1, 3-16:0, 4-16:1) + 1-acylglycerophosphocholine (16:0)  (mitochondrial membrane)
   Genes: TAZ1

539. CL (1-16:1, 2-16:1, 3-16:0, 4-16:1) phospholipase (3-position), mitochondrial membrane (No1) (r_2605No1)
   H2O [mitochondrial membrane] + cardiolipin (1-16:1, 2-16:1, 3-16:0, 4-16:1) [mitochondrial membrane] + 1.7253e-06 holo_prot_P53264 [mitochondrion] → H+ [mitochondrial membrane] + palmitate [mitochondrial membrane] + monolysocardiolipin (1-16:1, 2-16:1, 4-16:1) [mitochondrial membrane]
   Genes: CLD1

540. MLCL (1-16:1, 2-16:1, 4-16:1):PC (1-16:0, 2-16:1) acyltransferase, mitochondrial membrane (No1) (r_2732No1)
   monolysocardiolipin (1-16:1, 2-16:1, 4-16:1) + phosphatidylcholine (1-16:0, 2-16:1) + 8.2305e-06 holo_prot_Q06510 → cardiolipin (1-16:1, 2-16:1, 3-16:1, 4-16:1) + 1-acylglycerophosphocholine (16:0)  (mitochondrial membrane)
   Genes: TAZ1

541. MLCL (2-16:1, 3-16:1, 4-16:1):PC (1-16:0, 2-16:1) acyltransferase, mitochondrial membrane (reversible) (No1) (r_2628_REVNo1)
   cardiolipin (1-16:1, 2-16:1, 3-16:1, 4-16:1) + 1-acylglycerophosphocholine (16:0) + 8.2305e-06 holo_prot_Q06510 → monolysocardiolipin (2-16:1, 3-16:1, 4-16:1) + phosphatidylcholine (1-16:0, 2-16:1)  (mitochondrial membrane)
   Genes: TAZ1

542. MLCL (2-16:1, 3-16:1, 4-16:1):PC (1-16:0, 2-16:1) acyltransferase, mitochondrial membrane (No1) (r_2628No1)
   monolysocardiolipin (2-16:1, 3-16:1, 4-16:1) + phosphatidylcholine (1-16:0, 2-16:1) + 8.2305e-06 holo_prot_Q06510 → cardiolipin (1-16:1, 2-16:1, 3-16:1, 4-16:1) + 1-acylglycerophosphocholine (16:0)  (mitochondrial membrane)
   Genes: TAZ1

543. MLCL (2-16:1, 3-16:1, 4-16:1):PC (1-16:1, 2-16:1) acyltransferase, mitochondrial membrane (reversible) (No1) (r_2629_REVNo1)
   cardiolipin (1-16:1, 2-16:1, 3-16:1, 4-16:1) + 1-acylglycerophosphocholine (16:1) + 8.2305e-06 holo_prot_Q06510 → monolysocardiolipin (2-16:1, 3-16:1, 4-16:1) + phosphatidylcholine (1-16:1, 2-16:1)  (mitochondrial membrane)
   Genes: TAZ1

544. MLCL (2-16:1, 3-16:1, 4-16:1):PC (1-16:1, 2-16:1) acyltransferase, mitochondrial membrane (No1) (r_2629No1)
   monolysocardiolipin (2-16:1, 3-16:1, 4-16:1) + phosphatidylcholine (1-16:1, 2-16:1) + 8.2305e-06 holo_prot_Q06510 → cardiolipin (1-16:1, 2-16:1, 3-16:1, 4-16:1) + 1-acylglycerophosphocholine (16:1)  (mitochondrial membrane)
   Genes: TAZ1

545. MLCL (2-16:1, 3-16:1, 4-16:1):PC (1-18:0, 2-16:1) acyltransferase, mitochondrial membrane (reversible) (No1) (r_2630_REVNo1)
   cardiolipin (1-16:1, 2-16:1, 3-16:1, 4-16:1) + 1-acylglycerophosphocholine (18:0) + 8.2305e-06 holo_prot_Q06510 → monolysocardiolipin (2-16:1, 3-16:1, 4-16:1) + phosphatidylcholine (1-18:0, 2-16:1)  (mitochondrial membrane)
   Genes: TAZ1

546. MLCL (2-16:1, 3-16:1, 4-16:1):PC (1-18:0, 2-16:1) acyltransferase, mitochondrial membrane (No1) (r_2630No1)
   monolysocardiolipin (2-16:1, 3-16:1, 4-16:1) + phosphatidylcholine (1-18:0, 2-16:1) + 8.2305e-06 holo_prot_Q06510 → cardiolipin (1-16:1, 2-16:1, 3-16:1, 4-16:1) + 1-acylglycerophosphocholine (18:0)  (mitochondrial membrane)
   Genes: TAZ1

547. MLCL (2-16:1, 3-16:1, 4-16:1):PC (1-18:1, 2-16:1) acyltransferase, mitochondrial membrane (reversible) (No1) (r_2631_REVNo1)
   cardiolipin (1-16:1, 2-16:1, 3-16:1, 4-16:1) + 1-acylglycerophosphocholine (18:1) + 8.2305e-06 holo_prot_Q06510 → monolysocardiolipin (2-16:1, 3-16:1, 4-16:1) + phosphatidylcholine (1-18:1, 2-16:1)  (mitochondrial membrane)
   Genes: TAZ1

548. MLCL (2-16:1, 3-16:1, 4-16:1):PC (1-18:1, 2-16:1) acyltransferase, mitochondrial membrane (No1) (r_2631No1)
   monolysocardiolipin (2-16:1, 3-16:1, 4-16:1) + phosphatidylcholine (1-18:1, 2-16:1) + 8.2305e-06 holo_prot_Q06510 → cardiolipin (1-16:1, 2-16:1, 3-16:1, 4-16:1) + 1-acylglycerophosphocholine (18:1)  (mitochondrial membrane)
   Genes: TAZ1

549. MLCL (1-16:1, 2-16:1, 4-16:1):PC (1-16:0, 2-16:1) acyltransferase, mitochondrial membrane (reversible) (No1) (r_2732_REVNo1)
   cardiolipin (1-16:1, 2-16:1, 3-16:1, 4-16:1) + 1-acylglycerophosphocholine (16:0) + 8.2305e-06 holo_prot_Q06510 → monolysocardiolipin (1-16:1, 2-16:1, 4-16:1) + phosphatidylcholine (1-16:0, 2-16:1)  (mitochondrial membrane)
   Genes: TAZ1

550. MLCL (1-16:1, 2-16:1, 4-16:1):PC (1-16:1, 2-16:1) acyltransferase, mitochondrial membrane (No1) (r_2733No1)
   monolysocardiolipin (1-16:1, 2-16:1, 4-16:1) + phosphatidylcholine (1-16:1, 2-16:1) + 8.2305e-06 holo_prot_Q06510 → cardiolipin (1-16:1, 2-16:1, 3-16:1, 4-16:1) + 1-acylglycerophosphocholine (16:1)  (mitochondrial membrane)
   Genes: TAZ1

551. MLCL (1-16:1, 2-16:1, 4-16:1):PC (1-16:1, 2-16:1) acyltransferase, mitochondrial membrane (reversible) (No1) (r_2733_REVNo1)
   cardiolipin (1-16:1, 2-16:1, 3-16:1, 4-16:1) + 1-acylglycerophosphocholine (16:1) + 8.2305e-06 holo_prot_Q06510 → monolysocardiolipin (1-16:1, 2-16:1, 4-16:1) + phosphatidylcholine (1-16:1, 2-16:1)  (mitochondrial membrane)
   Genes: TAZ1

552. MLCL (1-16:1, 2-16:1, 4-16:1):PC (1-18:0, 2-16:1) acyltransferase, mitochondrial membrane (No1) (r_2734No1)
   monolysocardiolipin (1-16:1, 2-16:1, 4-16:1) + phosphatidylcholine (1-18:0, 2-16:1) + 8.2305e-06 holo_prot_Q06510 → cardiolipin (1-16:1, 2-16:1, 3-16:1, 4-16:1) + 1-acylglycerophosphocholine (18:0)  (mitochondrial membrane)
   Genes: TAZ1

553. MLCL (1-16:1, 2-16:1, 4-16:1):PC (1-18:0, 2-16:1) acyltransferase, mitochondrial membrane (reversible) (No1) (r_2734_REVNo1)
   cardiolipin (1-16:1, 2-16:1, 3-16:1, 4-16:1) + 1-acylglycerophosphocholine (18:0) + 8.2305e-06 holo_prot_Q06510 → monolysocardiolipin (1-16:1, 2-16:1, 4-16:1) + phosphatidylcholine (1-18:0, 2-16:1)  (mitochondrial membrane)
   Genes: TAZ1

554. MLCL (1-16:1, 2-16:1, 4-16:1):PC (1-18:1, 2-16:1) acyltransferase, mitochondrial membrane (No1) (r_2735No1)
   monolysocardiolipin (1-16:1, 2-16:1, 4-16:1) + phosphatidylcholine (1-18:1, 2-16:1) + 8.2305e-06 holo_prot_Q06510 → cardiolipin (1-16:1, 2-16:1, 3-16:1, 4-16:1) + 1-acylglycerophosphocholine (18:1)  (mitochondrial membrane)
   Genes: TAZ1

555. MLCL (1-16:1, 2-16:1, 4-16:1):PC (1-18:1, 2-16:1) acyltransferase, mitochondrial membrane (reversible) (No1) (r_2735_REVNo1)
   cardiolipin (1-16:1, 2-16:1, 3-16:1, 4-16:1) + 1-acylglycerophosphocholine (18:1) + 8.2305e-06 holo_prot_Q06510 → monolysocardiolipin (1-16:1, 2-16:1, 4-16:1) + phosphatidylcholine (1-18:1, 2-16:1)  (mitochondrial membrane)
   Genes: TAZ1

556. MLCL (1-16:1, 2-16:1, 4-16:1):PC (1-16:0, 2-18:1) acyltransferase, mitochondrial membrane (No1) (r_2736No1)
   monolysocardiolipin (1-16:1, 2-16:1, 4-16:1) + phosphatidylcholine (1-16:0, 2-18:1) + 8.2305e-06 holo_prot_Q06510 → cardiolipin (1-16:1, 2-16:1, 3-18:1, 4-16:1) + 1-acylglycerophosphocholine (16:0)  (mitochondrial membrane)
   Genes: TAZ1

557. MLCL (2-16:1, 3-18:1, 4-16:1):PC (1-16:0, 2-16:1) acyltransferase, mitochondrial membrane (reversible) (No1) (r_2644_REVNo1)
   cardiolipin (1-16:1, 2-16:1, 3-18:1, 4-16:1) + 1-acylglycerophosphocholine (16:0) + 8.2305e-06 holo_prot_Q06510 → monolysocardiolipin (2-16:1, 3-18:1, 4-16:1) + phosphatidylcholine (1-16:0, 2-16:1)  (mitochondrial membrane)
   Genes: TAZ1

558. MLCL (2-16:1, 3-18:1, 4-16:1):PC (1-16:0, 2-16:1) acyltransferase, mitochondrial membrane (No1) (r_2644No1)
   monolysocardiolipin (2-16:1, 3-18:1, 4-16:1) + phosphatidylcholine (1-16:0, 2-16:1) + 8.2305e-06 holo_prot_Q06510 → cardiolipin (1-16:1, 2-16:1, 3-18:1, 4-16:1) + 1-acylglycerophosphocholine (16:0)  (mitochondrial membrane)
   Genes: TAZ1

559. MLCL (2-16:1, 3-18:1, 4-16:1):PC (1-16:1, 2-16:1) acyltransferase, mitochondrial membrane (reversible) (No1) (r_2645_REVNo1)
   cardiolipin (1-16:1, 2-16:1, 3-18:1, 4-16:1) + 1-acylglycerophosphocholine (16:1) + 8.2305e-06 holo_prot_Q06510 → monolysocardiolipin (2-16:1, 3-18:1, 4-16:1) + phosphatidylcholine (1-16:1, 2-16:1)  (mitochondrial membrane)
   Genes: TAZ1

560. MLCL (2-16:1, 3-18:1, 4-16:1):PC (1-16:1, 2-16:1) acyltransferase, mitochondrial membrane (No1) (r_2645No1)
   monolysocardiolipin (2-16:1, 3-18:1, 4-16:1) + phosphatidylcholine (1-16:1, 2-16:1) + 8.2305e-06 holo_prot_Q06510 → cardiolipin (1-16:1, 2-16:1, 3-18:1, 4-16:1) + 1-acylglycerophosphocholine (16:1)  (mitochondrial membrane)
   Genes: TAZ1

561. MLCL (2-16:1, 3-18:1, 4-16:1):PC (1-18:0, 2-16:1) acyltransferase, mitochondrial membrane (reversible) (No1) (r_2646_REVNo1)
   cardiolipin (1-16:1, 2-16:1, 3-18:1, 4-16:1) + 1-acylglycerophosphocholine (18:0) + 8.2305e-06 holo_prot_Q06510 → monolysocardiolipin (2-16:1, 3-18:1, 4-16:1) + phosphatidylcholine (1-18:0, 2-16:1)  (mitochondrial membrane)
   Genes: TAZ1

562. MLCL (2-16:1, 3-18:1, 4-16:1):PC (1-18:0, 2-16:1) acyltransferase, mitochondrial membrane (No1) (r_2646No1)
   monolysocardiolipin (2-16:1, 3-18:1, 4-16:1) + phosphatidylcholine (1-18:0, 2-16:1) + 8.2305e-06 holo_prot_Q06510 → cardiolipin (1-16:1, 2-16:1, 3-18:1, 4-16:1) + 1-acylglycerophosphocholine (18:0)  (mitochondrial membrane)
   Genes: TAZ1

563. MLCL (2-16:1, 3-18:1, 4-16:1):PC (1-18:1, 2-16:1) acyltransferase, mitochondrial membrane (reversible) (No1) (r_2647_REVNo1)
   cardiolipin (1-16:1, 2-16:1, 3-18:1, 4-16:1) + 1-acylglycerophosphocholine (18:1) + 8.2305e-06 holo_prot_Q06510 → monolysocardiolipin (2-16:1, 3-18:1, 4-16:1) + phosphatidylcholine (1-18:1, 2-16:1)  (mitochondrial membrane)
   Genes: TAZ1

564. MLCL (2-16:1, 3-18:1, 4-16:1):PC (1-18:1, 2-16:1) acyltransferase, mitochondrial membrane (No1) (r_2647No1)
   monolysocardiolipin (2-16:1, 3-18:1, 4-16:1) + phosphatidylcholine (1-18:1, 2-16:1) + 8.2305e-06 holo_prot_Q06510 → cardiolipin (1-16:1, 2-16:1, 3-18:1, 4-16:1) + 1-acylglycerophosphocholine (18:1)  (mitochondrial membrane)
   Genes: TAZ1

565. MLCL (1-16:1, 2-16:1, 4-16:1):PC (1-16:0, 2-18:1) acyltransferase, mitochondrial membrane (reversible) (No1) (r_2736_REVNo1)
   cardiolipin (1-16:1, 2-16:1, 3-18:1, 4-16:1) + 1-acylglycerophosphocholine (16:0) + 8.2305e-06 holo_prot_Q06510 → monolysocardiolipin (1-16:1, 2-16:1, 4-16:1) + phosphatidylcholine (1-16:0, 2-18:1)  (mitochondrial membrane)
   Genes: TAZ1

566. MLCL (1-16:1, 2-16:1, 4-16:1):PC (1-16:1, 2-18:1) acyltransferase, mitochondrial membrane (No1) (r_2737No1)
   monolysocardiolipin (1-16:1, 2-16:1, 4-16:1) + phosphatidylcholine (1-16:1, 2-18:1) + 8.2305e-06 holo_prot_Q06510 → cardiolipin (1-16:1, 2-16:1, 3-18:1, 4-16:1) + 1-acylglycerophosphocholine (16:1)  (mitochondrial membrane)
   Genes: TAZ1

567. MLCL (1-16:1, 2-16:1, 4-16:1):PC (1-16:1, 2-18:1) acyltransferase, mitochondrial membrane (reversible) (No1) (r_2737_REVNo1)
   cardiolipin (1-16:1, 2-16:1, 3-18:1, 4-16:1) + 1-acylglycerophosphocholine (16:1) + 8.2305e-06 holo_prot_Q06510 → monolysocardiolipin (1-16:1, 2-16:1, 4-16:1) + phosphatidylcholine (1-16:1, 2-18:1)  (mitochondrial membrane)
   Genes: TAZ1

568. MLCL (1-16:1, 2-16:1, 4-16:1):PC (1-18:0, 2-18:1) acyltransferase, mitochondrial membrane (No1) (r_2738No1)
   monolysocardiolipin (1-16:1, 2-16:1, 4-16:1) + phosphatidylcholine (1-18:0, 2-18:1) + 8.2305e-06 holo_prot_Q06510 → cardiolipin (1-16:1, 2-16:1, 3-18:1, 4-16:1) + 1-acylglycerophosphocholine (18:0)  (mitochondrial membrane)
   Genes: TAZ1

569. MLCL (1-16:1, 2-16:1, 4-16:1):PC (1-18:0, 2-18:1) acyltransferase, mitochondrial membrane (reversible) (No1) (r_2738_REVNo1)
   cardiolipin (1-16:1, 2-16:1, 3-18:1, 4-16:1) + 1-acylglycerophosphocholine (18:0) + 8.2305e-06 holo_prot_Q06510 → monolysocardiolipin (1-16:1, 2-16:1, 4-16:1) + phosphatidylcholine (1-18:0, 2-18:1)  (mitochondrial membrane)
   Genes: TAZ1

570. MLCL (1-16:1, 2-16:1, 4-16:1):PC (1-18:1, 2-18:1) acyltransferase, mitochondrial membrane (No1) (r_2739No1)
   monolysocardiolipin (1-16:1, 2-16:1, 4-16:1) + phosphatidylcholine (1-18:1, 2-18:1) + 8.2305e-06 holo_prot_Q06510 → cardiolipin (1-16:1, 2-16:1, 3-18:1, 4-16:1) + 1-acylglycerophosphocholine (18:1)  (mitochondrial membrane)
   Genes: TAZ1

571. MLCL (1-16:1, 2-16:1, 4-16:1):PC (1-18:1, 2-18:1) acyltransferase, mitochondrial membrane (reversible) (No1) (r_2739_REVNo1)
   cardiolipin (1-16:1, 2-16:1, 3-18:1, 4-16:1) + 1-acylglycerophosphocholine (18:1) + 8.2305e-06 holo_prot_Q06510 → monolysocardiolipin (1-16:1, 2-16:1, 4-16:1) + phosphatidylcholine (1-18:1, 2-18:1)  (mitochondrial membrane)
   Genes: TAZ1

572. MLCL (2-16:1, 3-16:0, 4-16:1):PC (1-18:1, 2-18:1) acyltransferase, mitochondrial membrane (No1) (r_2627No1)
   monolysocardiolipin (2-16:1, 3-16:0, 4-16:1) + phosphatidylcholine (1-18:1, 2-18:1) + 8.2305e-06 holo_prot_Q06510 → cardiolipin (1-18:1, 2-16:1, 3-16:0, 4-16:1) + 1-acylglycerophosphocholine (18:1)  (mitochondrial membrane)
   Genes: TAZ1

573. CL (1-18:1, 2-16:1, 3-16:0, 4-16:1) phospholipase (3-position), mitochondrial membrane (No1) (r_2611No1)
   H2O [mitochondrial membrane] + cardiolipin (1-18:1, 2-16:1, 3-16:0, 4-16:1) [mitochondrial membrane] + 1.7253e-06 holo_prot_P53264 [mitochondrion] → H+ [mitochondrial membrane] + palmitate [mitochondrial membrane] + monolysocardiolipin (1-18:1, 2-16:1, 4-16:1) [mitochondrial membrane]
   Genes: CLD1

574. MLCL (1-18:1, 2-16:1, 4-16:1):PC (1-16:0, 2-16:1) acyltransferase, mitochondrial membrane (No1) (r_2764No1)
   monolysocardiolipin (1-18:1, 2-16:1, 4-16:1) + phosphatidylcholine (1-16:0, 2-16:1) + 8.2305e-06 holo_prot_Q06510 → cardiolipin (1-18:1, 2-16:1, 3-16:1, 4-16:1) + 1-acylglycerophosphocholine (16:0)  (mitochondrial membrane)
   Genes: TAZ1

575. MLCL (2-16:1, 3-16:1, 4-16:1):PC (1-16:0, 2-18:1) acyltransferase, mitochondrial membrane (reversible) (No1) (r_2632_REVNo1)
   cardiolipin (1-18:1, 2-16:1, 3-16:1, 4-16:1) + 1-acylglycerophosphocholine (16:0) + 8.2305e-06 holo_prot_Q06510 → monolysocardiolipin (2-16:1, 3-16:1, 4-16:1) + phosphatidylcholine (1-16:0, 2-18:1)  (mitochondrial membrane)
   Genes: TAZ1

576. MLCL (2-16:1, 3-16:1, 4-16:1):PC (1-16:0, 2-18:1) acyltransferase, mitochondrial membrane (No1) (r_2632No1)
   monolysocardiolipin (2-16:1, 3-16:1, 4-16:1) + phosphatidylcholine (1-16:0, 2-18:1) + 8.2305e-06 holo_prot_Q06510 → cardiolipin (1-18:1, 2-16:1, 3-16:1, 4-16:1) + 1-acylglycerophosphocholine (16:0)  (mitochondrial membrane)
   Genes: TAZ1

577. MLCL (2-16:1, 3-16:1, 4-16:1):PC (1-16:1, 2-18:1) acyltransferase, mitochondrial membrane (reversible) (No1) (r_2633_REVNo1)
   cardiolipin (1-18:1, 2-16:1, 3-16:1, 4-16:1) + 1-acylglycerophosphocholine (16:1) + 8.2305e-06 holo_prot_Q06510 → monolysocardiolipin (2-16:1, 3-16:1, 4-16:1) + phosphatidylcholine (1-16:1, 2-18:1)  (mitochondrial membrane)
   Genes: TAZ1

578. MLCL (2-16:1, 3-16:1, 4-16:1):PC (1-16:1, 2-18:1) acyltransferase, mitochondrial membrane (No1) (r_2633No1)
   monolysocardiolipin (2-16:1, 3-16:1, 4-16:1) + phosphatidylcholine (1-16:1, 2-18:1) + 8.2305e-06 holo_prot_Q06510 → cardiolipin (1-18:1, 2-16:1, 3-16:1, 4-16:1) + 1-acylglycerophosphocholine (16:1)  (mitochondrial membrane)
   Genes: TAZ1

579. MLCL (2-16:1, 3-16:1, 4-16:1):PC (1-18:0, 2-18:1) acyltransferase, mitochondrial membrane (reversible) (No1) (r_2634_REVNo1)
   cardiolipin (1-18:1, 2-16:1, 3-16:1, 4-16:1) + 1-acylglycerophosphocholine (18:0) + 8.2305e-06 holo_prot_Q06510 → monolysocardiolipin (2-16:1, 3-16:1, 4-16:1) + phosphatidylcholine (1-18:0, 2-18:1)  (mitochondrial membrane)
   Genes: TAZ1

580. MLCL (2-16:1, 3-16:1, 4-16:1):PC (1-18:0, 2-18:1) acyltransferase, mitochondrial membrane (No1) (r_2634No1)
   monolysocardiolipin (2-16:1, 3-16:1, 4-16:1) + phosphatidylcholine (1-18:0, 2-18:1) + 8.2305e-06 holo_prot_Q06510 → cardiolipin (1-18:1, 2-16:1, 3-16:1, 4-16:1) + 1-acylglycerophosphocholine (18:0)  (mitochondrial membrane)
   Genes: TAZ1

581. MLCL (2-16:1, 3-16:1, 4-16:1):PC (1-18:1, 2-18:1) acyltransferase, mitochondrial membrane (reversible) (No1) (r_2635_REVNo1)
   cardiolipin (1-18:1, 2-16:1, 3-16:1, 4-16:1) + 1-acylglycerophosphocholine (18:1) + 8.2305e-06 holo_prot_Q06510 → monolysocardiolipin (2-16:1, 3-16:1, 4-16:1) + phosphatidylcholine (1-18:1, 2-18:1)  (mitochondrial membrane)
   Genes: TAZ1

582. MLCL (2-16:1, 3-16:1, 4-16:1):PC (1-18:1, 2-18:1) acyltransferase, mitochondrial membrane (No1) (r_2635No1)
   monolysocardiolipin (2-16:1, 3-16:1, 4-16:1) + phosphatidylcholine (1-18:1, 2-18:1) + 8.2305e-06 holo_prot_Q06510 → cardiolipin (1-18:1, 2-16:1, 3-16:1, 4-16:1) + 1-acylglycerophosphocholine (18:1)  (mitochondrial membrane)
   Genes: TAZ1

583. MLCL (1-18:1, 2-16:1, 4-16:1):PC (1-16:0, 2-16:1) acyltransferase, mitochondrial membrane (reversible) (No1) (r_2764_REVNo1)
   cardiolipin (1-18:1, 2-16:1, 3-16:1, 4-16:1) + 1-acylglycerophosphocholine (16:0) + 8.2305e-06 holo_prot_Q06510 → monolysocardiolipin (1-18:1, 2-16:1, 4-16:1) + phosphatidylcholine (1-16:0, 2-16:1)  (mitochondrial membrane)
   Genes: TAZ1

584. MLCL (1-18:1, 2-16:1, 4-16:1):PC (1-16:1, 2-16:1) acyltransferase, mitochondrial membrane (No1) (r_2765No1)
   monolysocardiolipin (1-18:1, 2-16:1, 4-16:1) + phosphatidylcholine (1-16:1, 2-16:1) + 8.2305e-06 holo_prot_Q06510 → cardiolipin (1-18:1, 2-16:1, 3-16:1, 4-16:1) + 1-acylglycerophosphocholine (16:1)  (mitochondrial membrane)
   Genes: TAZ1

585. MLCL (1-18:1, 2-16:1, 4-16:1):PC (1-16:1, 2-16:1) acyltransferase, mitochondrial membrane (reversible) (No1) (r_2765_REVNo1)
   cardiolipin (1-18:1, 2-16:1, 3-16:1, 4-16:1) + 1-acylglycerophosphocholine (16:1) + 8.2305e-06 holo_prot_Q06510 → monolysocardiolipin (1-18:1, 2-16:1, 4-16:1) + phosphatidylcholine (1-16:1, 2-16:1)  (mitochondrial membrane)
   Genes: TAZ1

586. MLCL (1-18:1, 2-16:1, 4-16:1):PC (1-18:0, 2-16:1) acyltransferase, mitochondrial membrane (No1) (r_2766No1)
   monolysocardiolipin (1-18:1, 2-16:1, 4-16:1) + phosphatidylcholine (1-18:0, 2-16:1) + 8.2305e-06 holo_prot_Q06510 → cardiolipin (1-18:1, 2-16:1, 3-16:1, 4-16:1) + 1-acylglycerophosphocholine (18:0)  (mitochondrial membrane)
   Genes: TAZ1

587. MLCL (1-18:1, 2-16:1, 4-16:1):PC (1-18:0, 2-16:1) acyltransferase, mitochondrial membrane (reversible) (No1) (r_2766_REVNo1)
   cardiolipin (1-18:1, 2-16:1, 3-16:1, 4-16:1) + 1-acylglycerophosphocholine (18:0) + 8.2305e-06 holo_prot_Q06510 → monolysocardiolipin (1-18:1, 2-16:1, 4-16:1) + phosphatidylcholine (1-18:0, 2-16:1)  (mitochondrial membrane)
   Genes: TAZ1

588. MLCL (1-18:1, 2-16:1, 4-16:1):PC (1-18:1, 2-16:1) acyltransferase, mitochondrial membrane (No1) (r_2767No1)
   monolysocardiolipin (1-18:1, 2-16:1, 4-16:1) + phosphatidylcholine (1-18:1, 2-16:1) + 8.2305e-06 holo_prot_Q06510 → cardiolipin (1-18:1, 2-16:1, 3-16:1, 4-16:1) + 1-acylglycerophosphocholine (18:1)  (mitochondrial membrane)
   Genes: TAZ1

589. MLCL (1-18:1, 2-16:1, 4-16:1):PC (1-18:1, 2-16:1) acyltransferase, mitochondrial membrane (reversible) (No1) (r_2767_REVNo1)
   cardiolipin (1-18:1, 2-16:1, 3-16:1, 4-16:1) + 1-acylglycerophosphocholine (18:1) + 8.2305e-06 holo_prot_Q06510 → monolysocardiolipin (1-18:1, 2-16:1, 4-16:1) + phosphatidylcholine (1-18:1, 2-16:1)  (mitochondrial membrane)
   Genes: TAZ1

590. MLCL (1-18:1, 2-16:1, 4-16:1):PC (1-16:0, 2-18:1) acyltransferase, mitochondrial membrane (No1) (r_2768No1)
   monolysocardiolipin (1-18:1, 2-16:1, 4-16:1) + phosphatidylcholine (1-16:0, 2-18:1) + 8.2305e-06 holo_prot_Q06510 → cardiolipin (1-18:1, 2-16:1, 3-18:1, 4-16:1) + 1-acylglycerophosphocholine (16:0)  (mitochondrial membrane)
   Genes: TAZ1

591. MLCL (2-16:1, 3-18:1, 4-16:1):PC (1-16:0, 2-18:1) acyltransferase, mitochondrial membrane (reversible) (No1) (r_2648_REVNo1)
   cardiolipin (1-18:1, 2-16:1, 3-18:1, 4-16:1) + 1-acylglycerophosphocholine (16:0) + 8.2305e-06 holo_prot_Q06510 → monolysocardiolipin (2-16:1, 3-18:1, 4-16:1) + phosphatidylcholine (1-16:0, 2-18:1)  (mitochondrial membrane)
   Genes: TAZ1

592. MLCL (2-16:1, 3-18:1, 4-16:1):PC (1-16:0, 2-18:1) acyltransferase, mitochondrial membrane (No1) (r_2648No1)
   monolysocardiolipin (2-16:1, 3-18:1, 4-16:1) + phosphatidylcholine (1-16:0, 2-18:1) + 8.2305e-06 holo_prot_Q06510 → cardiolipin (1-18:1, 2-16:1, 3-18:1, 4-16:1) + 1-acylglycerophosphocholine (16:0)  (mitochondrial membrane)
   Genes: TAZ1

593. MLCL (2-16:1, 3-18:1, 4-16:1):PC (1-16:1, 2-18:1) acyltransferase, mitochondrial membrane (reversible) (No1) (r_2649_REVNo1)
   cardiolipin (1-18:1, 2-16:1, 3-18:1, 4-16:1) + 1-acylglycerophosphocholine (16:1) + 8.2305e-06 holo_prot_Q06510 → monolysocardiolipin (2-16:1, 3-18:1, 4-16:1) + phosphatidylcholine (1-16:1, 2-18:1)  (mitochondrial membrane)
   Genes: TAZ1

594. MLCL (2-16:1, 3-18:1, 4-16:1):PC (1-16:1, 2-18:1) acyltransferase, mitochondrial membrane (No1) (r_2649No1)
   monolysocardiolipin (2-16:1, 3-18:1, 4-16:1) + phosphatidylcholine (1-16:1, 2-18:1) + 8.2305e-06 holo_prot_Q06510 → cardiolipin (1-18:1, 2-16:1, 3-18:1, 4-16:1) + 1-acylglycerophosphocholine (16:1)  (mitochondrial membrane)
   Genes: TAZ1

595. MLCL (2-16:1, 3-18:1, 4-16:1):PC (1-18:0, 2-18:1) acyltransferase, mitochondrial membrane (reversible) (No1) (r_2650_REVNo1)
   cardiolipin (1-18:1, 2-16:1, 3-18:1, 4-16:1) + 1-acylglycerophosphocholine (18:0) + 8.2305e-06 holo_prot_Q06510 → monolysocardiolipin (2-16:1, 3-18:1, 4-16:1) + phosphatidylcholine (1-18:0, 2-18:1)  (mitochondrial membrane)
   Genes: TAZ1

596. MLCL (2-16:1, 3-18:1, 4-16:1):PC (1-18:0, 2-18:1) acyltransferase, mitochondrial membrane (No1) (r_2650No1)
   monolysocardiolipin (2-16:1, 3-18:1, 4-16:1) + phosphatidylcholine (1-18:0, 2-18:1) + 8.2305e-06 holo_prot_Q06510 → cardiolipin (1-18:1, 2-16:1, 3-18:1, 4-16:1) + 1-acylglycerophosphocholine (18:0)  (mitochondrial membrane)
   Genes: TAZ1

597. MLCL (2-16:1, 3-18:1, 4-16:1):PC (1-18:1, 2-18:1) acyltransferase, mitochondrial membrane (reversible) (No1) (r_2651_REVNo1)
   cardiolipin (1-18:1, 2-16:1, 3-18:1, 4-16:1) + 1-acylglycerophosphocholine (18:1) + 8.2305e-06 holo_prot_Q06510 → monolysocardiolipin (2-16:1, 3-18:1, 4-16:1) + phosphatidylcholine (1-18:1, 2-18:1)  (mitochondrial membrane)
   Genes: TAZ1

598. MLCL (2-16:1, 3-18:1, 4-16:1):PC (1-18:1, 2-18:1) acyltransferase, mitochondrial membrane (No1) (r_2651No1)
   monolysocardiolipin (2-16:1, 3-18:1, 4-16:1) + phosphatidylcholine (1-18:1, 2-18:1) + 8.2305e-06 holo_prot_Q06510 → cardiolipin (1-18:1, 2-16:1, 3-18:1, 4-16:1) + 1-acylglycerophosphocholine (18:1)  (mitochondrial membrane)
   Genes: TAZ1

599. MLCL (1-18:1, 2-16:1, 4-16:1):PC (1-16:0, 2-18:1) acyltransferase, mitochondrial membrane (reversible) (No1) (r_2768_REVNo1)
   cardiolipin (1-18:1, 2-16:1, 3-18:1, 4-16:1) + 1-acylglycerophosphocholine (16:0) + 8.2305e-06 holo_prot_Q06510 → monolysocardiolipin (1-18:1, 2-16:1, 4-16:1) + phosphatidylcholine (1-16:0, 2-18:1)  (mitochondrial membrane)
   Genes: TAZ1

600. MLCL (1-18:1, 2-16:1, 4-16:1):PC (1-16:1, 2-18:1) acyltransferase, mitochondrial membrane (No1) (r_2769No1)
   monolysocardiolipin (1-18:1, 2-16:1, 4-16:1) + phosphatidylcholine (1-16:1, 2-18:1) + 8.2305e-06 holo_prot_Q06510 → cardiolipin (1-18:1, 2-16:1, 3-18:1, 4-16:1) + 1-acylglycerophosphocholine (16:1)  (mitochondrial membrane)
   Genes: TAZ1

601. MLCL (1-18:1, 2-16:1, 4-16:1):PC (1-16:1, 2-18:1) acyltransferase, mitochondrial membrane (reversible) (No1) (r_2769_REVNo1)
   cardiolipin (1-18:1, 2-16:1, 3-18:1, 4-16:1) + 1-acylglycerophosphocholine (16:1) + 8.2305e-06 holo_prot_Q06510 → monolysocardiolipin (1-18:1, 2-16:1, 4-16:1) + phosphatidylcholine (1-16:1, 2-18:1)  (mitochondrial membrane)
   Genes: TAZ1

602. MLCL (1-18:1, 2-16:1, 4-16:1):PC (1-18:0, 2-18:1) acyltransferase, mitochondrial membrane (No1) (r_2770No1)
   monolysocardiolipin (1-18:1, 2-16:1, 4-16:1) + phosphatidylcholine (1-18:0, 2-18:1) + 8.2305e-06 holo_prot_Q06510 → cardiolipin (1-18:1, 2-16:1, 3-18:1, 4-16:1) + 1-acylglycerophosphocholine (18:0)  (mitochondrial membrane)
   Genes: TAZ1

603. MLCL (1-18:1, 2-16:1, 4-16:1):PC (1-18:0, 2-18:1) acyltransferase, mitochondrial membrane (reversible) (No1) (r_2770_REVNo1)
   cardiolipin (1-18:1, 2-16:1, 3-18:1, 4-16:1) + 1-acylglycerophosphocholine (18:0) + 8.2305e-06 holo_prot_Q06510 → monolysocardiolipin (1-18:1, 2-16:1, 4-16:1) + phosphatidylcholine (1-18:0, 2-18:1)  (mitochondrial membrane)
   Genes: TAZ1

604. MLCL (1-18:1, 2-16:1, 4-16:1):PC (1-18:1, 2-18:1) acyltransferase, mitochondrial membrane (No1) (r_2771No1)
   monolysocardiolipin (1-18:1, 2-16:1, 4-16:1) + phosphatidylcholine (1-18:1, 2-18:1) + 8.2305e-06 holo_prot_Q06510 → cardiolipin (1-18:1, 2-16:1, 3-18:1, 4-16:1) + 1-acylglycerophosphocholine (18:1)  (mitochondrial membrane)
   Genes: TAZ1

605. MLCL (1-18:1, 2-16:1, 4-16:1):PC (1-18:1, 2-18:1) acyltransferase, mitochondrial membrane (reversible) (No1) (r_2771_REVNo1)
   cardiolipin (1-18:1, 2-16:1, 3-18:1, 4-16:1) + 1-acylglycerophosphocholine (18:1) + 8.2305e-06 holo_prot_Q06510 → monolysocardiolipin (1-18:1, 2-16:1, 4-16:1) + phosphatidylcholine (1-18:1, 2-18:1)  (mitochondrial membrane)
   Genes: TAZ1

606. MLCL (2-16:1, 3-18:0, 4-16:1):PC (1-18:1, 2-18:1) acyltransferase, mitochondrial membrane (No1) (r_2643No1)
   monolysocardiolipin (2-16:1, 3-18:0, 4-16:1) + phosphatidylcholine (1-18:1, 2-18:1) + 8.2305e-06 holo_prot_Q06510 → cardiolipin (1-18:1, 2-16:1, 3-18:0, 4-16:1) + 1-acylglycerophosphocholine (18:1)  (mitochondrial membrane)
   Genes: TAZ1

607. CL (1-18:1, 2-16:1, 3-18:0, 4-16:1) phospholipase (3-position), mitochondrial membrane (No1) (r_2612No1)
   H2O [mitochondrial membrane] + cardiolipin (1-18:1, 2-16:1, 3-18:0, 4-16:1) [mitochondrial membrane] + 1.7253e-06 holo_prot_P53264 [mitochondrion] → H+ [mitochondrial membrane] + stearate [mitochondrial membrane] + monolysocardiolipin (1-18:1, 2-16:1, 4-16:1) [mitochondrial membrane]
   Genes: CLD1

608. MLCL (2-16:1, 3-18:0, 4-16:1):PC (1-16:0, 2-18:1) acyltransferase, mitochondrial membrane (reversible) (No1) (r_2640_REVNo1)
   cardiolipin (1-18:1, 2-16:1, 3-18:0, 4-16:1) + 1-acylglycerophosphocholine (16:0) + 8.2305e-06 holo_prot_Q06510 → monolysocardiolipin (2-16:1, 3-18:0, 4-16:1) + phosphatidylcholine (1-16:0, 2-18:1)  (mitochondrial membrane)
   Genes: TAZ1

609. MLCL (2-16:1, 3-18:0, 4-16:1):PC (1-16:0, 2-16:1) acyltransferase, mitochondrial membrane (No1) (r_2636No1)
   monolysocardiolipin (2-16:1, 3-18:0, 4-16:1) + phosphatidylcholine (1-16:0, 2-16:1) + 8.2305e-06 holo_prot_Q06510 → cardiolipin (1-16:1, 2-16:1, 3-18:0, 4-16:1) + 1-acylglycerophosphocholine (16:0)  (mitochondrial membrane)
   Genes: TAZ1

610. CL (1-16:1, 2-16:1, 3-18:0, 4-16:1) phospholipase (3-position), mitochondrial membrane (No1) (r_2606No1)
   H2O [mitochondrial membrane] + cardiolipin (1-16:1, 2-16:1, 3-18:0, 4-16:1) [mitochondrial membrane] + 1.7253e-06 holo_prot_P53264 [mitochondrion] → H+ [mitochondrial membrane] + stearate [mitochondrial membrane] + monolysocardiolipin (1-16:1, 2-16:1, 4-16:1) [mitochondrial membrane]
   Genes: CLD1

611. MLCL (2-16:1, 3-18:0, 4-16:1):PC (1-16:0, 2-16:1) acyltransferase, mitochondrial membrane (reversible) (No1) (r_2636_REVNo1)
   cardiolipin (1-16:1, 2-16:1, 3-18:0, 4-16:1) + 1-acylglycerophosphocholine (16:0) + 8.2305e-06 holo_prot_Q06510 → monolysocardiolipin (2-16:1, 3-18:0, 4-16:1) + phosphatidylcholine (1-16:0, 2-16:1)  (mitochondrial membrane)
   Genes: TAZ1

612. MLCL (2-16:1, 3-18:0, 4-16:1):PC (1-16:1, 2-16:1) acyltransferase, mitochondrial membrane (No1) (r_2637No1)
   monolysocardiolipin (2-16:1, 3-18:0, 4-16:1) + phosphatidylcholine (1-16:1, 2-16:1) + 8.2305e-06 holo_prot_Q06510 → cardiolipin (1-16:1, 2-16:1, 3-18:0, 4-16:1) + 1-acylglycerophosphocholine (16:1)  (mitochondrial membrane)
   Genes: TAZ1

613. MLCL (2-16:1, 3-18:0, 4-16:1):PC (1-16:1, 2-16:1) acyltransferase, mitochondrial membrane (reversible) (No1) (r_2637_REVNo1)
   cardiolipin (1-16:1, 2-16:1, 3-18:0, 4-16:1) + 1-acylglycerophosphocholine (16:1) + 8.2305e-06 holo_prot_Q06510 → monolysocardiolipin (2-16:1, 3-18:0, 4-16:1) + phosphatidylcholine (1-16:1, 2-16:1)  (mitochondrial membrane)
   Genes: TAZ1

614. MLCL (2-16:1, 3-18:0, 4-16:1):PC (1-18:0, 2-16:1) acyltransferase, mitochondrial membrane (No1) (r_2638No1)
   monolysocardiolipin (2-16:1, 3-18:0, 4-16:1) + phosphatidylcholine (1-18:0, 2-16:1) + 8.2305e-06 holo_prot_Q06510 → cardiolipin (1-16:1, 2-16:1, 3-18:0, 4-16:1) + 1-acylglycerophosphocholine (18:0)  (mitochondrial membrane)
   Genes: TAZ1